A KEGG organism pathway
Organism: Corynebacterium accolens (Prokaryotes > Bacteria > Actinomycetota > Corynebacterium)
Projected from a reference pathway through KEGG orthologs, so not all of it need apply to this organism.

## Reaction sequence 1
(1) Very-long-chain acyl-CoA => Very-long-chain alpha-carboxyacyl-CoA. ATP + Very-long-chain acyl-CoA + HCO3- <=> ADP + Orthophosphate + Very-long-chain alpha-carboxyacyl-CoA (R13256, EC 6.4.1.-). Catalysed by acetyl-CoA/propionyl-CoA/long-chain acyl-CoA carboxylase, biotin carboxylase, biotin carboxyl carrier protein: accA1 (CACC_03075), accC1 (CACC_03270); propionyl-CoA/long-chain acyl-CoA carboxylase carboxyl transferase subunit: accD1 (CACC_03105); acyl-CoA carboxylase epsilon subunit: CACC_03100.
(2) New starting compound: Meromycolic acid => Meromycoloyl-[acp Pks13]. ATP + Meromycolic acid + Acyl-carrier protein <=> AMP + Diphosphate + Meromycoloyl-[acp Pks13] (R13274, EC 6.2.1.-). Catalysed by fatty acyl-AMP ligase FadD32: CACC_11050.
(3) Meromycoloyl-[acp Pks13] + Very-long-chain alpha-carboxyacyl-CoA + alpha,alpha-Trehalose => Trehalose mycolic-beta-ketoester. Meromycoloyl-[acp] + Very-long-chain alpha-carboxyacyl-CoA + alpha,alpha-Trehalose <=> Trehalose mycolic-beta-ketoester + CoA + CO2 + Acyl-carrier protein (R13275). Catalysed by polyketide synthase 13: ppsA (CACC_11045).
(4) Trehalose mycolic-beta-ketoester => Trehalose monomycolate. Trehalose monomycolate + NADP+ <=> Trehalose mycolic-beta-ketoester + NADPH + H+ (R13276). Catalysed by mycolic acid reductase: fabG2 (CACC_09440).
(5) Trehalose monomycolate => Trehalose dimycolate. 2 Trehalose monomycolate <=> alpha,alpha-Trehalose + Trehalose dimycolate (R13277, EC 2.3.1.122). Catalysed by diacylglycerol O-acyltransferase / trehalose O-mycolyltransferase / mycolyltransferase Ag85: fbpC (CACC_11070).
(6) From the product of step 4: Trehalose monomycolate => mAGP. Trehalose monomycolate + AGP <=> alpha,alpha-Trehalose + mAGP (R13278, EC 2.3.1.-). Catalysed by diacylglycerol O-acyltransferase / trehalose O-mycolyltransferase / mycolyltransferase Ag85: fbpC.
(7) From the product of step 4: Trehalose monomycolate + D-Glucose => Glucose monomycolate. Trehalose monomycolate + D-Glucose <=> alpha,alpha-Trehalose + Glucose monomycolate (R13280, EC 2.3.1.-). Catalysed by diacylglycerol O-acyltransferase / trehalose O-mycolyltransferase / mycolyltransferase Ag85: fbpC.

## Further reactions
Acetyl-CoA => Malonyl-CoA. ATP + Acetyl-CoA + HCO3- <=> ADP + Orthophosphate + Malonyl-CoA (R00742, EC 6.4.1.2). Catalysed by acetyl-CoA/propionyl-CoA/long-chain acyl-CoA carboxylase, biotin carboxylase, biotin carboxyl carrier protein: accA1, accC1.
Apo-[acyl-carrier protein] => Acyl-carrier protein. CoA + Apo-[acyl-carrier protein] <=> Adenosine 3',5'-bisphosphate + Acyl-carrier protein (R01625, EC 2.7.8.7). Catalysed by enterobactin synthetase component D / holo-[acyl-carrier protein] synthase: npt (CACC_07545).

Name of this pathway: Mycolic acid biosynthesis - Corynebacterium accolens
KEGG pathway cacc00074
Class: Metabolism > Lipid metabolism

## Modules complete in this genome
Mycolic acid biosynthesis, meromycolic acid + alpha-carboxyacyl-CoA + trehalose => TMM => TDM/mAGP/GMM (M00887)
